7-cyano-7-deazaguanine biosynthesis in Aliirhizobium cellulosilyticum

Class: Purine metabolism. Proteins placed by automatic annotation (unreviewed entries).

Member: 6-carboxytetrahydropterin synthase (EC 4.1.2.50). Genes: GGE31_001315 (A0A7W6S3Z9), GGE31_002755 (A0A7W6Y1G3)
  7,8-dihydroneopterin 3'-triphosphate + H2O = 6-carboxy-5,6,7,8-tetrahydropterin + triphosphate + acetaldehyde + 2 H(+) [RHEA:27966]
Member: 7-carboxy-7-deazaguanine synthase (EC 4.3.99.3). Genes: queE (GGE31_001316, A0A7W6X9N4)
  6-carboxy-5,6,7,8-tetrahydropterin + H(+) = 7-carboxy-7-carbaguanine + NH4(+) [RHEA:27974]
Member: 7-cyano-7-deazaguanine synthase (EC 6.3.4.20). Genes: queC (GGE31_001314, A0A7W6TDU8)
  7-carboxy-7-carbaguanine + NH4(+) + 2 ATP = 7-cyano-7-carbaguanine + 2 AMP + 2 diphosphate + 2 H(+) [RHEA:27982]
